# Vesicle trafficking > ER export trafficking > protein cargo receptor activities > P24 GPI-anchor protein cargo receptor complex

Organism: Erigeron canadensis
Source: MapMan bin assignment (PLAZA 5.0)

Vesicle trafficking > ER export trafficking > protein cargo receptor activities > P24 GPI-anchor protein cargo receptor complex > component p24-beta (4):
- ECA236G4369
- ECA240G0240
- ECA240G4311
- ECA246G3630

Vesicle trafficking > ER export trafficking > protein cargo receptor activities > P24 GPI-anchor protein cargo receptor complex > component p24-delta (8):
ECA233G0459, ECA246G4417, ECA232G0478, ECA247G1737, ECA234G3923, ECA234G4697, ECA238G4634, ECA240G1035

Identifier: 22.1.2.1
Parent bin: Vesicle trafficking > ER export trafficking > protein cargo receptor activities
Child terms with annotated genes: Vesicle trafficking > ER export trafficking > protein cargo receptor activities > P24 GPI-anchor protein cargo receptor complex > component p24-beta (4); Vesicle trafficking > ER export trafficking > protein cargo receptor activities > P24 GPI-anchor protein cargo receptor complex > component p24-delta (8)
